3-deoxy-D-manno-octulosonate biosynthesis in Burkholderia territorii

Class: Carbohydrate biosynthesis. Proteins placed by automatic annotation (unreviewed entries).

Sub-pathway: 3-deoxy-D-manno-octulosonate from D-ribulose 5-phosphate
Step 2 of 3: 3-deoxy-8-phosphooctulonate synthase (EC 2.5.1.55). Genes: kdsA (WT27_10365, A0A125D393)
  D-arabinose 5-phosphate + phosphoenolpyruvate + H2O = 3-deoxy-alpha-D-manno-2-octulosonate-8-phosphate + phosphate [RHEA:14053]
